A KEGG organism pathway
Organism: Alloalcanivorax xenomutans (Prokaryotes > Bacteria > other Gammaproteobacteria > Alloalcanivorax)
Genes are placed on KEGG's reference pathway by orthology. The organism may not use every step.

Reactions
- Cyclohexane-1-carboxylate => trans-4-Hydroxycyclohexanecarboxylate. Cyclohexane-1-carboxylate + 2 Reduced ferredoxin + Oxygen + 2 H+ <=> trans-4-Hydroxycyclohexanecarboxylate + 2 Oxidized ferredoxin + H2O (R13327, EC 1.14.15.40). Catalysed by 3-phenylpropionate/trans-cinnamate dioxygenase ferredoxin reductase component: P40_09940; ferredoxin, 2Fe-2S: P40_09925.
- 2-Hydroxy-2,4-pentadienoate => 4-Hydroxy-2-oxopentanoate. 2-Hydroxy-2,4-pentadienoate + H2O <=> 4-Hydroxy-2-oxopentanoate (R02601, EC 4.2.1.80). Catalysed by 2-keto-4-pentenoate hydratase: P40_10440.
- 2-Hydroxymuconate <=> gamma-Oxalocrotonate (R03966, EC 5.3.2.6). Catalysed by 4-oxalocrotonate tautomerase: P40_07535.
- 3-Oxoadipate => 3-Oxoadipyl-CoA. Succinyl-CoA + 3-Oxoadipate <=> Succinate + 3-Oxoadipyl-CoA (R02990, EC 2.8.3.6). Catalysed by 3-oxoadipate CoA-transferase, alpha subunit: P40_00225; 3-oxoadipate CoA-transferase, beta subunit: P40_00230.
- 3-Oxoadipyl-CoA => Succinyl-CoA + Acetyl-CoA. Succinyl-CoA + Acetyl-CoA <=> CoA + 3-Oxoadipyl-CoA (R00829, EC 2.3.1.16, 2.3.1.174). Catalysed by acetyl-CoA acyltransferase: P40_00615, P40_06460, fadA (P40_07020); 3-oxoadipyl-CoA thiolase: P40_04000.
- 4-Hydroxybenzoyl-CoA => 4-Hydroxybenzoate. 4-Hydroxybenzoyl-CoA + H2O <=> 4-Hydroxybenzoate + CoA (R01301, EC 3.1.2.23). Catalysed by 4-hydroxybenzoyl-CoA thioesterase: P40_01500, P40_15100.
- Benzoyl-CoA => 2,3-Epoxy-2,3-dihydrobenzoyl-CoA. Benzoyl-CoA + NADPH + H+ + Oxygen <=> 2,3-Epoxy-2,3-dihydrobenzoyl-CoA + NADP+ + H2O (R09555, EC 1.14.13.208). Catalysed by benzoyl-CoA 2,3-epoxidase subunit A: P40_10385; benzoyl-CoA 2,3-epoxidase subunit B: P40_10390.
- 2,3-Epoxy-2,3-dihydrobenzoyl-CoA => 3,4-Didehydroadipyl-CoA semialdehyde. 2,3-Epoxy-2,3-dihydrobenzoyl-CoA + 2 H2O <=> 3,4-Didehydroadipyl-CoA semialdehyde + Formate (R09556, EC 4.1.2.44). Catalysed by benzoyl-CoA-dihydrodiol lyase: P40_10395.
- Pimeloyl-CoA => 6-Carboxyhex-2-enoyl-CoA. Pimeloyl-CoA + NAD+ <=> 6-Carboxyhex-2-enoyl-CoA + NADH + H+ (R05311, EC 1.3.1.62). Catalysed by pimeloyl-CoA dehydrogenase small subunit: P40_07835.
- 3-Hydroxypimeloyl-CoA => 3-Oxopimeloyl-CoA. 3-Hydroxypimeloyl-CoA + NAD+ <=> 3-Oxopimeloyl-CoA + NADH + H+ (R05305, EC 1.1.1.35). Catalysed by 3-hydroxyacyl-CoA dehydrogenase / enoyl-CoA hydratase / 3-hydroxybutyryl-CoA epimerase: P40_13525; 3-hydroxyacyl-CoA dehydrogenase / enoyl-CoA hydratase / 3-hydroxybutyryl-CoA epimerase / enoyl-CoA isomerase: fadB (P40_07025); 3-hydroxyacyl-CoA dehydrogenase: P40_07825.
- 3-Oxopimeloyl-CoA => Glutaryl-CoA. 3-Oxopimeloyl-CoA + CoA <=> Glutaryl-CoA + Acetyl-CoA (R05586, EC 2.3.1.16). Catalysed by acetyl-CoA acyltransferase: P40_00615, P40_06460, fadA.
- Glutaryl-CoA => Crotonoyl-CoA. Glutaryl-CoA + Electron-transferring flavoprotein <=> Crotonoyl-CoA + Reduced electron-transferring flavoprotein + CO2 (R02488, EC 1.3.8.6). Catalysed by glutaryl-CoA dehydrogenase: P40_06305.
- Crotonoyl-CoA => (S)-3-Hydroxybutanoyl-CoA. (S)-3-Hydroxybutanoyl-CoA <=> Crotonoyl-CoA + H2O (R03026, EC 4.2.1.17). Catalysed by 3-hydroxyacyl-CoA dehydrogenase / enoyl-CoA hydratase / 3-hydroxybutyryl-CoA epimerase: P40_13525; 3-hydroxyacyl-CoA dehydrogenase / enoyl-CoA hydratase / 3-hydroxybutyryl-CoA epimerase / enoyl-CoA isomerase: fadB.
- Acetoacetyl-CoA => Acetyl-CoA. 2 Acetyl-CoA <=> CoA + Acetoacetyl-CoA (R00238, EC 2.3.1.16, 2.3.1.9). Catalysed by acetyl-CoA C-acetyltransferase: P40_03155, P40_03285, P40_06790, P40_07600, P40_09895, P40_13530, P40_14110, P40_15820, P40_18585, P40_20480; acetyl-CoA acyltransferase: P40_00615, P40_06460, fadA.
- Glutaconyl-1-CoA => Crotonoyl-CoA. Glutaconyl-1-CoA <=> Crotonoyl-CoA + CO2 (R03028, EC 1.3.8.6, 7.2.4.5). Catalysed by carboxybiotin decarboxylase: P40_07280.

Name of this pathway: Benzoate degradation - Alloalcanivorax xenomutans
KEGG pathway axe00362
Class: Metabolism > Xenobiotics biodegradation and metabolism
